A KEGG organism pathway
Organism: Flavobacterium columnare (Prokaryotes > Bacteria > Bacteroidota > Flavobacterium)
The steps and any description are KEGG's general ones. This genome's genes are matched to them by orthology.

Reaction sequence 1 (genes listed for only part of it)
1) Sulfur-carrier protein => Adenylyl-[sulfur-carrier protein]. Reaction R07459. No gene is listed for this step.
2) Adenylyl-[sulfur-carrier protein] => Thiocarboxy-[sulfur-carrier protein]. Reaction R07461. No gene is listed for this step.
3) New starting compound: L-Tyrosine => Iminoglycine. L-Tyrosine + S-Adenosyl-L-methionine + Reduced acceptor <=> Iminoglycine + 4-Cresol + 5'-Deoxyadenosine + L-Methionine + Acceptor (R10246, EC 4.1.99.19). Catalysed by 2-iminoacetate synthase: FCOL_08970.
4) 1-Deoxy-D-xylulose 5-phosphate + Iminoglycine + Thiocarboxy-[sulfur-carrier protein] => 2-[(2R,5Z)-2-Carboxy-4-methylthiazol-5(2H)-ylidene]ethyl phosphate. 1-Deoxy-D-xylulose 5-phosphate + Iminoglycine + Thiocarboxy-[sulfur-carrier protein] <=> 2-[(2R,5Z)-2-Carboxy-4-methylthiazol-5(2H)-ylidene]ethyl phosphate + Sulfur-carrier protein + 2 H2O (R10247, EC 2.8.1.10). Catalysed by thiazole synthase: FCOL_08965.
5) 2-[(2R,5Z)-2-Carboxy-4-methylthiazol-5(2H)-ylidene]ethyl phosphate => 2-(2-Carboxy-4-methylthiazol-5-yl)ethyl phosphate. Reaction R09977. No gene is listed for this step.
6) New starting compound: Aminoimidazole ribotide => 4-Amino-2-methyl-5-(phosphooxymethyl)pyrimidine. Aminoimidazole ribotide + S-Adenosyl-L-methionine <=> 4-Amino-2-methyl-5-(phosphooxymethyl)pyrimidine + 5'-Deoxyadenosine + L-Methionine + Formate + CO (R03472, EC 4.1.99.17). Catalysed by phosphomethylpyrimidine synthase: FCOL_08945.
7) 4-Amino-2-methyl-5-(phosphooxymethyl)pyrimidine => 4-Amino-5-hydroxymethyl-2-methylpyrimidine diphosphate. ATP + 4-Amino-2-methyl-5-(phosphooxymethyl)pyrimidine <=> ADP + 4-Amino-5-hydroxymethyl-2-methylpyrimidine diphosphate (R04509, EC 2.7.4.7). Catalysed by hydroxymethylpyrimidine/phosphomethylpyrimidine kinase: FCOL_08955.
8) 4-Amino-5-hydroxymethyl-2-methylpyrimidine diphosphate + 2-(2-Carboxy-4-methylthiazol-5-yl)ethyl phosphate => Thiamin monophosphate. 4-Amino-5-hydroxymethyl-2-methylpyrimidine diphosphate + 2-(2-Carboxy-4-methylthiazol-5-yl)ethyl phosphate <=> Thiamin monophosphate + Diphosphate + CO2 (R10712, EC 2.5.1.3). Catalysed by thiamine-phosphate pyrophosphorylase: FCOL_08950, FCOL_08960.
9) Thiamin monophosphate => Thiamin diphosphate. ATP + Thiamin monophosphate <=> ADP + Thiamin diphosphate (R00617, EC 2.7.4.16). Catalysed by thiamine-monophosphate kinase: FCOL_09265.

Reaction sequence 2 (genes listed for only part of it)
1) 5-(2-Hydroxyethyl)-4-methylthiazole => 4-Methyl-5-(2-phosphooxyethyl)thiazole. Reaction R04448. No gene is listed for this step.
2) New starting compound: 4-Amino-5-hydroxymethyl-2-methylpyrimidine => 4-Amino-2-methyl-5-(phosphooxymethyl)pyrimidine. ATP + 4-Amino-5-hydroxymethyl-2-methylpyrimidine <=> ADP + 4-Amino-2-methyl-5-(phosphooxymethyl)pyrimidine (R03471, EC 2.7.1.49). Catalysed by hydroxymethylpyrimidine/phosphomethylpyrimidine kinase: FCOL_08955.
3) 4-Amino-2-methyl-5-(phosphooxymethyl)pyrimidine => 4-Amino-5-hydroxymethyl-2-methylpyrimidine diphosphate. Reaction R04509 (FCOL_08955), as in step 7 of reaction sequence 1.
4) 4-Amino-5-hydroxymethyl-2-methylpyrimidine diphosphate + 4-Methyl-5-(2-phosphooxyethyl)thiazole => Thiamin monophosphate. 4-Amino-5-hydroxymethyl-2-methylpyrimidine diphosphate + 4-Methyl-5-(2-phosphooxyethyl)thiazole <=> Diphosphate + Thiamin monophosphate (R03223, EC 2.5.1.3). Catalysed by thiamine-phosphate pyrophosphorylase: FCOL_08950, FCOL_08960.

Further reactions
- Glycine => Iminoglycine. Glycine + Oxygen <=> Iminoglycine + Hydrogen peroxide (R07463, EC 1.4.3.19). Catalysed by glycine oxidase: FCOL_11610.
- Thiamin monophosphate => Thiamine. Thiamin monophosphate + H2O <=> Thiamine + Orthophosphate (R02135, EC 3.1.3.100). Catalysed by ribosome biogenesis GTPase / thiamine phosphate phosphatase: FCOL_03400.
- Thiamine => Thiamin diphosphate. ATP + Thiamine <=> AMP + Thiamin diphosphate (R00619, EC 2.7.6.2). Catalysed by thiamine pyrophosphokinase: FCOL_05630.
- Thiamin diphosphate => Thiamin monophosphate. Thiamin diphosphate + H2O <=> Thiamin monophosphate + Orthophosphate (R00615, EC 3.6.1.-). Catalysed by ribosome biogenesis GTPase / thiamine phosphate phosphatase: FCOL_03400.
- Thiamin diphosphate => Thiamin triphosphate. Thiamin diphosphate + ADP <=> Thiamin triphosphate + AMP (R11319, EC 2.7.4.3). Catalysed by adenylate kinase: FCOL_11295.
- D-Glyceraldehyde 3-phosphate + Pyruvate => 1-Deoxy-D-xylulose 5-phosphate. Pyruvate + D-Glyceraldehyde 3-phosphate <=> 1-Deoxy-D-xylulose 5-phosphate + CO2 (R05636, EC 2.2.1.7). Catalysed by 1-deoxy-D-xylulose-5-phosphate synthase: FCOL_10220.
- [Enzyme]-cysteine + L-Cysteine => [Enzyme]-S-sulfanylcysteine. [Enzyme]-cysteine + L-Cysteine <=> [Enzyme]-S-sulfanylcysteine + L-Alanine (R07460, EC 2.8.1.7). Catalysed by cysteine desulfurase: FCOL_00770.

Name of this pathway: Thiamine metabolism - Flavobacterium columnare
KEGG pathway fco00730
Class: Metabolism > Metabolism of cofactors and vitamins
